# Wsck
Organism: Drosophila melanogaster
Protein name: Putative inactive tyrosine-protein kinase Wsck

Ligands in cell-cell communication lists:
1. BthD (Selenoprotein BthD): listed by FlyPhoneDB2; other; low rank; prediction
2. CG15537: listed by FlyPhoneDB2; other; low rank; prediction